iTO977_v1.00_raven (YeastsModels): Trehalose metabolism
Organism: Saccharomyces cerevisiae S288C
4 reactions.

reaction | equation | compartment | EC | gene rule | PMID
Trehalose-6-phosphate synthase | UDP-glucose + alpha-D-glucose 6-phosphate ⇌ UDP + alpha,alpha'-trehalose 6-phosphate | cytoplasm | 2.4.1.15 | - | -
Trehalose-phosphatase | alpha,alpha'-trehalose 6-phosphate ⇌ alpha,alpha-trehalose + phosphate | cytoplasm | 3.1.3.12 | - | -
Vacuolar acid trehalase | alpha,alpha-trehalose → 2 alpha-D-glucose | cytoplasm | 3.2.1.28 | - | -
Trehalose synthase complex regulatory subunit TPS3 | UDP-glucose + alpha-D-glucose 6-phosphate → UDP + alpha,alpha'-trehalose 6-phosphate | cytoplasm | 2.4.1.15 | - | -